beta-Lactam resistance - Bacillus cereus biovar anthracis CI
KEGG pathway bal01501
Organism: Bacillus cereus biovar anthracis CI (Prokaryotes > Bacteria > Bacilli > Bacillus)
Projected from a reference pathway through KEGG orthologs, so not all of it need apply to this organism.
Class: Human Diseases > Drug resistance: antimicrobial

Interactions and regulation (reference wiring, genes placed by orthology):
* bla2 inhibits beta-Lactam antibiotics.
* beta-Lactam antibiotics inhibits pbp1A/BACI_c15920 [mrcA] and pbpF/pbp2A.
* beta-Lactam antibiotics indirectly activates oppA1 group (oppA1, oppA2, oppA8, oppA10, oppA11, oppA12, oppA13, oppB6, oppC6, oppD5, oppF5, BACI_c35260 [oppA], BACI_c35270 [oppA], BACI_c35310 [oppA], BACI_pCIXO200880 [oppA]).
* BACI_c33980 [bla2] inhibits beta-Lactam antibiotics.

Genes:
* oppA1 (BACI_c02280): oligopeptide ABC transporter, oligopeptide-binding protein [K15580]
* oppA2 (BACI_c02330): oligopeptide ABC transporter, oligopeptide-binding protein [K15580]
* oppA8 (BACI_c12170): oligopeptide ABC transporter, oligopeptide-binding protein, N-terminal domain protein [K15580]
* oppA10 (BACI_c18190): oligopeptide ABC transporter, oligopeptide-binding protein [K15580]
* oppA11 (BACI_c18550): oligopeptide ABC transporter, oligopeptide-binding protein [K15580]
* oppA12 (BACI_c20030): oligopeptide ABC transporter, oligopeptide-binding protein [K15580]
* oppA13 (BACI_c28160): oligopeptide ABC transporter, oligopeptide-binding protein [K15580]
* BACI_c35260: putative oligopeptide ABC transporter, oligopeptide-binding protein [K15580]
* BACI_c35270: putative oligopeptide ABC transporter, oligopeptide-binding protein [K15580]
* BACI_c35310: putative oligopeptide ABC transporter, oligopeptide-binding protein [K15580]
* BACI_pCIXO200880: extracellular solute-binding protein family 5 [K15580]
* oppB6 (BACI_c12190): oligopeptide ABC transporter, permease [K15581]
* oppC6 (BACI_c12200): oligopeptide ABC transporter, permease [K15582]
* oppD5 (BACI_c12210): oligopeptide ABC transporter, ATP-binding protein [K15583]
* oppF5 (BACI_c12220): oligopeptide ABC transporter, ATP-binding protein [K10823]
* bla2 (BACI_c24760): beta-lactamase [K17836; EC 3.5.2.6]
* BACI_c15920: penicillin-binding protein [K05366; EC 2.4.99.28, 3.4.16.4]
* pbp1A (BACI_c22930): penicillin-binding protein 1A [K05366; EC 2.4.99.28, 3.4.16.4]
* pbpF (BACI_c11100): penicillin-binding protein 1 [K12555; EC 2.4.99.28, 3.4.16.4]
* pbp2A (BACI_c14980): penicillin-binding protein 2A [K12555; EC 2.4.99.28, 3.4.16.4]
* BACI_c33980: beta-lactamase 2 precursor [K17837; EC 3.5.2.6]
